Organism: Mikania micrantha. Proteins placed by automatic annotation (unreviewed entries).

Sub-pathway: dUMP from dCTP (dUTP route)
Step 2 of 2: dUTP diphosphatase (EC 3.6.1.23). Genes: E3N88_15542 (A0A5N6NWA3), E3N88_15601 (A0A5N6NXP2)
  dUTP + H2O = dUMP + diphosphate + H(+) [RHEA:10248]

Pathway: dUMP biosynthesis (pyrimidine metabolism) in Mikania micrantha.
